Organism: Kribbella solani. Proteins placed by automatic annotation (unreviewed entries).

Member: phosphoenolpyruvate carboxykinase (GTP) (EC 4.1.1.32). Genes: pckG (HDA44_005011, A0A841DY26)
  oxaloacetate + GTP = phosphoenolpyruvate + GDP + CO2 [RHEA:10388]
Member: fructose-bisphosphatase (EC 3.1.3.11). Genes: HDA44_006797 (A0A841E333)
  beta-D-fructose 1,6-bisphosphate + H2O = beta-D-fructose 6-phosphate + phosphate [RHEA:11064]
Member: pyruvate, water dikinase (EC 2.7.9.2). Genes: HDA44_001851 (A0A841DPA3)
  pyruvate + ATP + H2O = phosphoenolpyruvate + AMP + phosphate + 2 H(+) [RHEA:11364]
Member: triose-phosphate isomerase (EC 5.3.1.1). Genes: tpiA (HDA44_001380, A0A841DK83)
  D-glyceraldehyde 3-phosphate = dihydroxyacetone phosphate [RHEA:18585]

Pathway: gluconeogenesis (carbohydrate biosynthesis) in Kribbella solani.
